Organism: Brachyspira suanatina. Proteins placed by automatic annotation (unreviewed entries).

Sub-pathway: isopentenyl diphosphate from 1-deoxy-D-xylulose 5-phosphate
Step 1 of 6: 1-deoxy-D-xylulose-5-phosphate reductoisomerase (EC 1.1.1.267). Genes: dxr (BRSU_1197, A0A0G4K767)
  2-C-methyl-D-erythritol 4-phosphate + NADP(+) = 1-deoxy-D-xylulose 5-phosphate + NADPH + H(+) [RHEA:13717]
Step 3 of 6: 4-(cytidine 5'-diphospho)-2-C-methyl-D-erythritol kinase (EC 2.7.1.148). Genes: ispE (BRSU_0241, A0A0G4K3M0)
  4-CDP-2-C-methyl-D-erythritol + ATP = 4-CDP-2-C-methyl-D-erythritol 2-phosphate + ADP + H(+) [RHEA:18437]
Step 4 of 6: 2-C-methyl-D-erythritol 2,4-cyclodiphosphate synthase (EC 4.6.1.12). Genes: ispF (BRSU_2043, A0A0G4K924)
  4-CDP-2-C-methyl-D-erythritol 2-phosphate = 2-C-methyl-D-erythritol 2,4-cyclic diphosphate + CMP [RHEA:23864]
Step 5 of 6: (E)-4-hydroxy-3-methylbut-2-enyl-diphosphate synthase (flavodoxin) (EC 1.17.7.3). Genes: ispG (BRSU_1905, A0A0G4K915)
  (2E)-4-hydroxy-3-methylbut-2-enyl diphosphate + oxidized [flavodoxin] + H2O + 2 H(+) = 2-C-methyl-D-erythritol 2,4-cyclic diphosphate + reduced [flavodoxin] [RHEA:43604]
Step 6 of 6: 4-hydroxy-3-methylbut-2-enyl diphosphate reductase (EC 1.17.7.4). Genes: ispH (BRSU_1966, A0A0G4K975)
  dimethylallyl diphosphate + 2 oxidized [2Fe-2S]-[ferredoxin] + H2O = (2E)-4-hydroxy-3-methylbut-2-enyl diphosphate + 2 reduced [2Fe-2S]-[ferredoxin] + 2 H(+) [RHEA:24825]
  isopentenyl diphosphate + 2 oxidized [2Fe-2S]-[ferredoxin] + H2O = (2E)-4-hydroxy-3-methylbut-2-enyl diphosphate + 2 reduced [2Fe-2S]-[ferredoxin] + 2 H(+) [RHEA:24488]

Pathway: isopentenyl diphosphate biosynthesis via DXP pathway (isoprenoid biosynthesis) in Brachyspira suanatina.
